Oxidative phosphorylation - Myroides odoratimimus
KEGG pathway mod00190
Organism: Myroides odoratimimus (Prokaryotes > Bacteria > Bacteroidota > Myroides)
Derived from the reference map by orthology, which does not show that the pathway is active here.
Class: Metabolism > Energy metabolism

## Reactions
Succinate + Quinone => Fumarate + Hydroquinone. Quinone + Succinate <=> Hydroquinone + Fumarate (R02164, EC 1.3.5.1). Catalysed by succinate dehydrogenase flavoprotein subunit: sdhA (AS202_16540), sdhA (AS202_04540); succinate dehydrogenase iron-sulfur subunit: AS202_16545, AS202_04535; succinate dehydrogenase cytochrome b subunit: AS202_16535, AS202_04545.
Ubiquinone + NADH + H+ => Ubiquinol + NAD+. Ubiquinone + NADH + H+ + 4 H+ <=> Ubiquinol + NAD+ + 4 H+ (R11945, EC 7.1.1.2). Catalysed by NADH-quinone oxidoreductase subunit A: AS202_06600; NADH-quinone oxidoreductase subunit B: AS202_06595; NADH-quinone oxidoreductase subunit C: AS202_06590; NADH-quinone oxidoreductase subunit D: AS202_06585; NADH-quinone oxidoreductase subunit E: AS202_06580; NADH-quinone oxidoreductase subunit F: AS202_06575; NADH-quinone oxidoreductase subunit G: AS202_06570; NADH-quinone oxidoreductase subunit H: AS202_06565; NADH-quinone oxidoreductase subunit I: AS202_06560; NADH-quinone oxidoreductase subunit J: AS202_06555; NADH-quinone oxidoreductase subunit K: AS202_06550; NADH-quinone oxidoreductase subunit L: AS202_06545; NADH-quinone oxidoreductase subunit M: AS202_06540; NADH-quinone oxidoreductase subunit N: AS202_06535.

## Other genes on the map
AS202_13690: NADH dehydrogenase [K03885; EC 1.6.5.9]
AS202_08240: protoheme IX farnesyltransferase [K02257; EC 2.5.1.141]
AS202_08255: cytochrome C oxidase subunit IV [K02277; EC 7.1.1.9]
AS202_08245: cytochrome oxidase subunit III [K02276; EC 7.1.1.9]
AS202_08250: cytochrome oxidase subunit III [K02276; EC 7.1.1.9]
AS202_08195: cytochrome c oxidase subunit I [K02274; EC 7.1.1.9]
AS202_08190: cytochrome C oxidase subunit II [K02275; EC 7.1.1.9]
AS202_14345: cytochrome oxidase assembly protein [K02259; EC 1.17.99.9]
AS202_09530: cytochrome C oxidase Cbb3 [K15862; EC 7.1.1.9]
AS202_09535: cytochrome C oxidase subunit IV [K00407]
AS202_09540: cytochrome C oxidase subunit III [K00406]
AS202_04315: cytochrome C552 [K08738]
AS202_09610: cytochrome C [K08738]
AS202_05945: ATP synthase subunit alpha [K02111; EC 7.1.2.2, 7.2.2.1]
AS202_06195: ATP synthase subunit beta [K02112; EC 7.1.2.2, 7.2.2.1]
AS202_05950: ATP F0F1 synthase subunit gamma [K02115]
AS202_05940: ATP synthase subunit delta [K02113]
AS202_06200: ATP synthase subunit delta [K02114]
AS202_05925: ATP synthase F0 subunit A [K02108]
AS202_05935: ATP F0F1 synthase subunit B [K02109]
AS202_05930: ATP synthase subunit C [K02110]
AS202_08760: inorganic pyrophosphatase [K01507; EC 3.6.1.1]
AS202_19220: polyphosphate kinase [K00937; EC 2.7.4.1]

## Modules complete in this genome
Cytochrome c oxidase, cbb3-type (M00156)
NADH:quinone oxidoreductase, prokaryotes (M00144)
Cytochrome c oxidase, prokaryotes (M00155)
F-type ATPase, prokaryotes and chloroplasts (M00157)
